Organism: Thermopolyspora flexuosa. Proteins placed by automatic annotation (unreviewed entries).

Sub-pathway: L-glutamate 5-semialdehyde from L-glutamate
Step 1 of 2: glutamate 5-kinase (EC 2.7.2.11). Genes: proB (FHX40_1151, A0A543IV69)
  L-glutamate + ATP = L-glutamyl 5-phosphate + ADP [RHEA:14877]
Step 2 of 2: glutamate-5-semialdehyde dehydrogenase (EC 1.2.1.41). Genes: proA (FHX40_1152, A0A543IV74)
  L-glutamate 5-semialdehyde + phosphate + NADP(+) = L-glutamyl 5-phosphate + NADPH + H(+) [RHEA:19541]

Sub-pathway: L-proline from L-glutamate 5-semialdehyde
Step 1 of 1: pyrroline-5-carboxylate reductase (EC 1.5.1.2). Genes: proC (FHX40_4151, A0A543J3M0)
  L-proline + NAD(+) = (S)-1-pyrroline-5-carboxylate + NADH + 2 H(+) [RHEA:14105]
  L-proline + NADP(+) = (S)-1-pyrroline-5-carboxylate + NADPH + 2 H(+) [RHEA:14109]

Not placed at a step:
Other members. Genes: FHX40_3003 (A0A543J0D3)

Pathway: L-proline biosynthesis (amino-acid biosynthesis) in Thermopolyspora flexuosa.
